A KEGG organism pathway
Organism: Elusimicrobium minutum (Prokaryotes > Bacteria > Elusimicrobiota > Elusimicrobium)
Projected from a reference pathway through KEGG orthologs, so not all of it need apply to this organism.

## Reactions
  UDP-N-acetyl-alpha-D-glucosamine => UDP-N-acetyl-3-(1-carboxyvinyl)-D-glucosamine. Phosphoenolpyruvate + UDP-N-acetyl-alpha-D-glucosamine <=> UDP-N-acetyl-3-(1-carboxyvinyl)-D-glucosamine + Orthophosphate (R00660, EC 2.5.1.7). Catalysed by UDP-N-acetylglucosamine 1-carboxyvinyltransferase: Emin_1093.
  UDP-N-acetyl-3-(1-carboxyvinyl)-D-glucosamine => UDP-N-acetylmuramate. UDP-N-acetylmuramate + NAD+ <=> UDP-N-acetyl-3-(1-carboxyvinyl)-D-glucosamine + NADH + H+ (R03191, EC 1.3.1.98). Catalysed by UDP-N-acetylmuramate dehydrogenase: Emin_1271.
  UDP-N-acetylmuramate => UDP-N-acetylmuramoyl-L-alanine. ATP + UDP-N-acetylmuramate + L-Alanine <=> ADP + Orthophosphate + UDP-N-acetylmuramoyl-L-alanine (R03193, EC 6.3.2.8). Catalysed by UDP-N-acetylmuramate--alanine ligase: Emin_0037.
  UDP-N-acetylmuramoyl-L-alanine => UDP-N-acetylmuramoyl-L-alanyl-D-glutamate. ATP + UDP-N-acetylmuramoyl-L-alanine + D-Glutamate <=> ADP + Orthophosphate + UDP-N-acetylmuramoyl-L-alanyl-D-glutamate (R02783, EC 6.3.2.9). Catalysed by UDP-N-acetylmuramoylalanine--D-glutamate ligase: Emin_1512.
  UDP-N-acetylmuramoyl-L-alanyl-gamma-D-glutamyl-L-lysine + D-Alanyl-D-alanine => UDPMurNAc(oyl-L-Ala-D-gamma-Glu-L-Lys-D-Ala-D-Ala). ATP + UDP-N-acetylmuramoyl-L-alanyl-gamma-D-glutamyl-L-lysine + D-Alanyl-D-alanine <=> ADP + Orthophosphate + UDPMurNAc(oyl-L-Ala-D-gamma-Glu-L-Lys-D-Ala-D-Ala) (R04573, EC 6.3.2.10). Catalysed by UDP-N-acetylmuramoyl-tripeptide--D-alanyl-D-alanine ligase: Emin_1253.
  UDPMurNAc(oyl-L-Ala-D-gamma-Glu-L-Lys-D-Ala-D-Ala) + di-trans,poly-cis-Undecaprenyl phosphate => MurAc(oyl-L-Ala-D-gamma-Glu-L-Lys-D-Ala-D-Ala)-diphospho-undecaprenol. UDPMurNAc(oyl-L-Ala-D-gamma-Glu-L-Lys-D-Ala-D-Ala) + di-trans,poly-cis-Undecaprenyl phosphate <=> UMP + MurAc(oyl-L-Ala-D-gamma-Glu-L-Lys-D-Ala-D-Ala)-diphospho-undecaprenol (R05629, EC 2.7.8.13). Catalysed by phospho-N-acetylmuramoyl-pentapeptide-transferase: Emin_1252.
  MurAc(oyl-L-Ala-D-gamma-Glu-L-Lys-D-Ala-D-Ala)-diphospho-undecaprenol => Undecaprenyl-diphospho-N-acetylmuramoyl-(N-acetylglucosamine)-L-alanyl-gamma-D-glutamyl-L-lysyl-D-alanyl-D-alanine. MurAc(oyl-L-Ala-D-gamma-Glu-L-Lys-D-Ala-D-Ala)-diphospho-undecaprenol + UDP-N-acetyl-alpha-D-glucosamine <=> Undecaprenyl-diphospho-N-acetylmuramoyl-(N-acetylglucosamine)-L-alanyl-gamma-D-glutamyl-L-lysyl-D-alanyl-D-alanine + UDP (R05662, EC 2.4.1.227). Catalysed by UDP-N-acetylglucosamine--N-acetylmuramyl-(pentapeptide) pyrophosphoryl-undecaprenol N-acetylglucosamine transferase: Emin_1250.
  UDP-N-acetylmuramoyl-L-alanyl-D-glutamate => UDP-N-acetylmuramoyl-L-alanyl-gamma-D-glutamyl-meso-2,6-diaminopimelate. ATP + UDP-N-acetylmuramoyl-L-alanyl-D-glutamate + meso-2,6-Diaminoheptanedioate <=> ADP + Orthophosphate + UDP-N-acetylmuramoyl-L-alanyl-gamma-D-glutamyl-meso-2,6-diaminopimelate (R02788, EC 6.3.2.13). Catalysed by UDP-N-acetylmuramoyl-L-alanyl-D-glutamate--2,6-diaminopimelate ligase: Emin_1511.
  UDP-N-acetylmuramoyl-L-alanyl-gamma-D-glutamyl-meso-2,6-diaminopimelate + D-Alanyl-D-alanine => UDP-N-acetylmuramoyl-L-alanyl-D-glutamyl-6-carboxy-L-lysyl-D-alanyl-D-alanine. ATP + UDP-N-acetylmuramoyl-L-alanyl-gamma-D-glutamyl-meso-2,6-diaminopimelate + D-Alanyl-D-alanine <=> ADP + Orthophosphate + UDP-N-acetylmuramoyl-L-alanyl-D-glutamyl-6-carboxy-L-lysyl-D-alanyl-D-alanine (R04617, EC 6.3.2.10). Catalysed by UDP-N-acetylmuramoyl-tripeptide--D-alanyl-D-alanine ligase: Emin_1253.
  UDP-N-acetylmuramoyl-L-alanyl-D-glutamyl-6-carboxy-L-lysyl-D-alanyl-D-alanine + di-trans,poly-cis-Undecaprenyl phosphate => Undecaprenyl-diphospho-N-acetylmuramoyl-L-alanyl-D-glutamyl-meso-2,6-diaminopimeloyl-D-alanyl-D-alanine. UDP-N-acetylmuramoyl-L-alanyl-D-glutamyl-6-carboxy-L-lysyl-D-alanyl-D-alanine + di-trans,poly-cis-Undecaprenyl phosphate <=> UMP + Undecaprenyl-diphospho-N-acetylmuramoyl-L-alanyl-D-glutamyl-meso-2,6-diaminopimeloyl-D-alanyl-D-alanine (R05630, EC 2.7.8.13). Catalysed by phospho-N-acetylmuramoyl-pentapeptide-transferase: Emin_1252.
  Undecaprenyl-diphospho-N-acetylmuramoyl-L-alanyl-D-glutamyl-meso-2,6-diaminopimeloyl-D-alanyl-D-alanine => Undecaprenyl-diphospho-N-acetylmuramoyl-(N-acetylglucosamine)-L-alanyl-D-glutamyl-meso-2,6-diaminopimeloyl-D-alanyl-D-alanine. Undecaprenyl-diphospho-N-acetylmuramoyl-L-alanyl-D-glutamyl-meso-2,6-diaminopimeloyl-D-alanyl-D-alanine + UDP-N-acetyl-alpha-D-glucosamine <=> Undecaprenyl-diphospho-N-acetylmuramoyl-(N-acetylglucosamine)-L-alanyl-D-glutamyl-meso-2,6-diaminopimeloyl-D-alanyl-D-alanine + UDP (R05032, EC 2.4.1.227). Catalysed by UDP-N-acetylglucosamine--N-acetylmuramyl-(pentapeptide) pyrophosphoryl-undecaprenol N-acetylglucosamine transferase: Emin_1250.
  UDP-N-acetyl-3-(1-carboxyvinyl)-D-glucosamine => UDP-N-acetylmuramate. UDP-N-acetylmuramate + NADP+ <=> UDP-N-acetyl-3-(1-carboxyvinyl)-D-glucosamine + NADPH + H+ (R03192, EC 1.3.1.98). Catalysed by UDP-N-acetylmuramate dehydrogenase: Emin_1271.
  D-Alanine <=> D-Alanyl-D-alanine. ATP + 2 D-Alanine <=> ADP + Orthophosphate + D-Alanyl-D-alanine (R01150, EC 6.3.2.4). Catalysed by D-alanine-D-alanine ligase: Emin_1090.
  trans,trans-Farnesyl diphosphate => di-trans,poly-cis-Undecaprenyl diphosphate. trans,trans-Farnesyl diphosphate + 8 Isopentenyl diphosphate <=> di-trans,poly-cis-Undecaprenyl diphosphate + 8 Diphosphate (R06447, EC 2.5.1.31). Catalysed by undecaprenyl diphosphate synthase: Emin_0705.
  di-trans,poly-cis-Undecaprenyl diphosphate => di-trans,poly-cis-Undecaprenyl phosphate. di-trans,poly-cis-Undecaprenyl diphosphate + H2O <=> di-trans,poly-cis-Undecaprenyl phosphate + Orthophosphate (R05627, EC 3.6.1.27). Catalysed by undecaprenyl-diphosphatase: Emin_1289.

## Other genes on the map
  Emin_0163: Putative peptidoglycan glycosyltransferase [K05366; EC 2.4.99.28, 3.4.16.4]
  Emin_0836: Membrane carboxypeptidase [K05367; EC 2.4.99.28]
  Emin_1251: Cell cycle protein [K03588; EC 2.4.99.28]
  Emin_1377: Cell cycle protein [K05837; EC 2.4.99.28]
  Emin_1378: Penicillin-binding protein [K05515; EC 3.4.16.4]
  Emin_1254: Peptidoglycan glycosyltransferase [K03587; EC 3.4.16.4]
  Emin_0702: D-ala-D-ala carboxypeptidase [K07259; EC 3.4.16.4, 3.4.21.-]

The pathway described above: Peptidoglycan biosynthesis - Elusimicrobium minutum
KEGG pathway emi00550
Class: Metabolism > Glycan biosynthesis and metabolism
